A KEGG organism pathway
Organism: Hipposideros armiger (great roundleaf bat) (Eukaryotes > Animals > Mammals > Chiroptera)
Genes are placed on KEGG's reference pathway by orthology. The organism may not use every step.

Interactions and regulation (reference wiring, genes placed by orthology)
* Talotrexin ammonium (USAN) inhibits DHFR.
* Trimetrexate (USAN/INN) inhibits DHFR.
* CHUK/IKBKB/IKBKG indirectly activates NFKB1/RELA.
* NFKB1/RELA induces expression of TNF, IL1B and IL6.

Genes
* DHFR (109388143): dihydrofolate reductase [K00287; EC 1.5.1.3]
* MTR (109387735): methionine synthase isoform X1 [K00548; EC 2.1.1.13]
* SHMT1 (109390332): serine hydroxymethyltransferase, cytosolic [K00600; EC 2.1.2.1]
* SHMT2 (109390732): serine hydroxymethyltransferase, mitochondrial [K00600; EC 2.1.2.1]
* ATIC (109380540): bifunctional purine biosynthesis protein PURH [K00602; EC 2.1.2.3, 3.5.4.10]
* GGH (109375951): gamma-glutamyl hydrolase [K01307; EC 3.4.19.9]
* FPGS (109379840): folylpolyglutamate synthase, mitochondrial isoform X1 [K01930; EC 6.3.2.17]
* NFKB1 (109372541): nuclear factor NF-kappa-B p105 subunit isoform X1 [K02580]
* TNF (109373073): tumor necrosis factor isoform X1 [K03156]
* CHUK (109379632): inhibitor of nuclear factor kappa-B kinase subunit alpha isoform X1 [K04467; EC 2.7.11.10]
* IL1B (109393524): interleukin-1 beta isoform X1 [K04519]
* RELA (109384322): transcription factor p65 isoform X1 [K04735]
* IL6 (109387871): interleukin-6 [K05405]
* ABCC1 (109395236): multidrug resistance-associated protein 1 [K05665; EC 7.6.2.3]
* ABCC2 (109379606): canalicular multispecific organic anion transporter 1 [K05666]
* ABCC3 (109380708): canalicular multispecific organic anion transporter 2 isoform X1 [K05667]
* ABCC5 (109396568): ATP-binding cassette, subfamily C (CFTR/MRP), member 5 [K05668]
* ABCC4 (109394074): multidrug resistance-associated protein 4 [K05673]
* 109377043: ATP-binding cassette, subfamily G (WHITE), member 2 [K05681]
* IKBKB (109386279): inhibitor of nuclear factor kappa-B kinase subunit beta isoform X1 [K07209; EC 2.7.11.10]
* IKBKG (109377344): NF-kappa-B essential modulator isoform X1 [K07210]
* GART (109373228): LOW QUALITY PROTEIN: trifunctional purine biosynthetic protein adenosine-3 [K11787; EC 6.3.4.13, 2.1.2.2, 6.3.3.1]
* FOLR2 (109372410): folate receptor [K13649]
* FOLR1 (109372411): folate receptor [K13649]
* SLC19A1 (109373846): solute carrier family 19 (folate transporter), member 1 [K14609]
* SLC46A1 (109385141): MFS transporter, PCFT/HCP family, solute carrier family 46 (folate transporter), member 1 [K14613]
* MTHFR (109381260): methylenetetrahydrofolate reductase isoform X1 [K25004; EC 1.5.1.53]

Name of this pathway: Antifolate resistance - Hipposideros armiger (great roundleaf bat)
KEGG pathway hai01523
Class: Human Diseases > Drug resistance: antineoplastic
